Organism: Zea mays
Source: MapMan bin assignment (MapMan store resource 537)

Genes assigned to this bin (3):
- LOC100501391 (uncharacterized LOC100501391)
- LOC103626296 (lysine-specific demethylase JMJ706)
- LOC103637730 (lysine-specific demethylase JMJ706)

MapMan bin: Chromatin organisation > post-translational histone modification > histone methylation > JmjC-domain histone demethylase activities > histone demethylase (PKDM8)
Identifier: 12.3.1.4.6
Parent bin: Chromatin organisation > post-translational histone modification > histone methylation > JmjC-domain histone demethylase activities
